Lipopolysaccharide biosynthesis in Agathobacter ruminis

Class: Bacterial outer membrane biogenesis. Proteins placed by automatic annotation (unreviewed entries).

Member: 3-deoxy-8-phosphooctulonate synthase (EC 2.5.1.55). Genes: kdsA (CSX02_05620, A0A2G3E482)
  D-arabinose 5-phosphate + phosphoenolpyruvate + H2O = 3-deoxy-alpha-D-manno-2-octulosonate-8-phosphate + phosphate [RHEA:14053]
